A KEGG organism pathway
Organism: Paucibacter sp. KCTC 42545 (Prokaryotes > Bacteria > Betaproteobacteria > Roseateles)
Derived from the reference map by orthology, which does not show that the pathway is active here.

Reaction sequence 1
(1) Pyruvate + Thiamin diphosphate => 2-(alpha-Hydroxyethyl)thiamine diphosphate. Pyruvate + Thiamin diphosphate <=> 2-(alpha-Hydroxyethyl)thiamine diphosphate + CO2 (R00014, EC 1.2.4.1). Catalysed by pyruvate dehydrogenase E1 component: aceE (AT984_02925).
(2) 2-(alpha-Hydroxyethyl)thiamine diphosphate + Enzyme N6-(lipoyl)lysine <=> [Dihydrolipoyllysine-residue acetyltransferase] S-acetyldihydrolipoyllysine + Thiamin diphosphate (R03270, EC 1.2.4.1). Catalysed by pyruvate dehydrogenase E1 component: aceE.
(3) [Dihydrolipoyllysine-residue acetyltransferase] S-acetyldihydrolipoyllysine <=> Acetyl-CoA + Enzyme N6-(dihydrolipoyl)lysine. Acetyl-CoA + Enzyme N6-(dihydrolipoyl)lysine <=> CoA + [Dihydrolipoyllysine-residue acetyltransferase] S-acetyldihydrolipoyllysine (R02569, EC 2.3.1.12). Catalysed by pyruvate dehydrogenase E2 component (dihydrolipoyllysine-residue acetyltransferase): AT984_02930.
* Alternative to steps 1-3: Pyruvate => Acetyl-CoA. Pyruvate + CoA + NAD+ <=> Acetyl-CoA + CO2 + NADH + H+ (R00209, EC 1.2.1.104). Catalysed by pyruvate dehydrogenase E1 component: aceE; dihydrolipoyl dehydrogenase: AT984_12645, AT984_02935; pyruvate dehydrogenase E2 component (dihydrolipoyllysine-residue acetyltransferase): AT984_02930.
(4) Enzyme N6-(dihydrolipoyl)lysine <=> Enzyme N6-(lipoyl)lysine. Enzyme N6-(dihydrolipoyl)lysine + NAD+ <=> Enzyme N6-(lipoyl)lysine + NADH + H+ (R07618, EC 1.8.1.4). Catalysed by dihydrolipoyl dehydrogenase: AT984_12645, AT984_02935.

Reaction sequence 2
(1) Acetyl-CoA <=> Acetyl phosphate. Acetyl-CoA + Orthophosphate <=> CoA + Acetyl phosphate (R00230, EC 2.3.1.8). Catalysed by phosphate acetyltransferase: AT984_01200.
(2) Acetyl phosphate <=> Acetate. ATP + Acetate <=> ADP + Acetyl phosphate (R00315, EC 2.7.2.1). Catalysed by acetate kinase: AT984_01205.

Reaction sequence 3
(1) Phosphoenolpyruvate + CO2 => Oxaloacetate. Orthophosphate + Oxaloacetate <=> H2O + Phosphoenolpyruvate + CO2 (R00345, EC 4.1.1.31). Catalysed by phosphoenolpyruvate carboxylase: AT984_05180.
(2) Oxaloacetate <=> (S)-Malate. (S)-Malate + NAD+ <=> Oxaloacetate + NADH + H+ (R00342, EC 1.1.1.37). Catalysed by malate dehydrogenase: AT984_09425.

Reaction sequence 4
(1) (S)-Malate <=> Pyruvate + CO2. (S)-Malate + NADP+ <=> Pyruvate + CO2 + NADPH + H+ (R00216, EC 1.1.1.40). Catalysed by malate dehydrogenase (oxaloacetate-decarboxylating)(NADP+): AT984_00240, AT984_16705.
(2) Pyruvate <=> Phosphoenolpyruvate. ATP + Pyruvate + Orthophosphate <=> AMP + Phosphoenolpyruvate + Diphosphate (R00206, EC 2.7.9.1). Catalysed by pyruvate, orthophosphate dikinase: AT984_00695.

Further reactions
* Pyruvate <=> Phosphoenolpyruvate. ATP + Pyruvate + H2O <=> AMP + Phosphoenolpyruvate + Orthophosphate (R00199, EC 2.7.9.2). Catalysed by pyruvate, water dikinase: AT984_12400.
* Phosphoenolpyruvate => Pyruvate. ATP + Pyruvate <=> ADP + Phosphoenolpyruvate (R00200, EC 2.7.1.40). Catalysed by pyruvate kinase: AT984_00245.
* Acetate <=> Acetyl adenylate. ATP + Acetate <=> Diphosphate + Acetyl adenylate (R00316, EC 6.2.1.1). Catalysed by acetyl-CoA synthetase: AT984_05505.
* Acetyl adenylate <=> Acetyl-CoA. Acetyl adenylate + CoA <=> AMP + Acetyl-CoA (R00236, EC 6.2.1.1). Catalysed by acetyl-CoA synthetase: AT984_05505.
* Acetyl-CoA => Acetoacetyl-CoA. 2 Acetyl-CoA <=> CoA + Acetoacetyl-CoA (R00238, EC 2.3.1.16, 2.3.1.9). Catalysed by acetyl-CoA C-acetyltransferase: AT984_03040, AT984_03260, AT984_01000, AT984_15335.
* Acetyl-CoA => (S)-Malate. (S)-Malate + CoA <=> Acetyl-CoA + H2O + Glyoxylate (R00472, EC 2.3.3.9). Catalysed by malate synthase: AT984_17010.
* Acetate <=> Acetyl-CoA. Succinyl-CoA + Acetate <=> Acetyl-CoA + Succinate (R10343, EC 2.8.3.18). Catalysed by succinyl-CoA:acetate CoA-transferase: AT984_11660.
* Acetyl-CoA => Malonyl-CoA. ATP + Acetyl-CoA + HCO3- <=> ADP + Orthophosphate + Malonyl-CoA (R00742, EC 6.4.1.2). Catalysed by acetyl-CoA carboxylase, biotin carboxylase subunit: AT984_14310; acetyl-CoA carboxylase carboxyl transferase subunit alpha: AT984_11275; acetyl-CoA carboxylase carboxyl transferase subunit beta: AT984_09055; acetyl-CoA carboxylase biotin carboxyl carrier protein: AT984_14305.
* Acetyl-CoA => alpha-Isopropylmalate. alpha-Isopropylmalate + CoA <=> Acetyl-CoA + 3-Methyl-2-oxobutanoic acid + H2O (R01213, EC 2.3.3.13). Catalysed by 2-isopropylmalate synthase: AT984_04145, AT984_04150.
* (R)-Lactate => Pyruvate. (R)-Lactate + 2 Ferricytochrome c <=> Pyruvate + 2 Ferrocytochrome c + 2 H+ (R00197, EC 1.1.2.4). Catalysed by D-lactate dehydrogenase (cytochrome): AT984_18545.
* Phosphoenolpyruvate => Pyruvate. Nucleoside triphosphate + Pyruvate <=> NDP + Phosphoenolpyruvate (R02320, EC 2.7.1.40). Catalysed by pyruvate kinase: AT984_00245.
* Oxaloacetate <=> Phosphoenolpyruvate. GTP + Oxaloacetate <=> GDP + Phosphoenolpyruvate + CO2 (R00431, EC 4.1.1.32). Catalysed by phosphoenolpyruvate carboxykinase (GTP): AT984_19835.
* Oxaloacetate <=> Phosphoenolpyruvate. ITP + Oxaloacetate <=> IDP + Phosphoenolpyruvate + CO2 (R00726, EC 4.1.1.32). Catalysed by phosphoenolpyruvate carboxykinase (GTP): AT984_19835.
* (S)-Malate <=> Fumarate. (S)-Malate <=> Fumarate + H2O (R01082, EC 4.2.1.2). Catalysed by fumarate hydratase, class I: AT984_05490; fumarate hydratase, class II: AT984_03520.
* (S)-Lactate => Pyruvate. (S)-Lactate + 2 Ferricytochrome c <=> Pyruvate + 2 Ferrocytochrome c + 2 H+ (R00196, EC 1.1.2.3). Catalysed by L-lactate dehydrogenase (cytochrome): lldD (AT984_05105).
* Ethanol <=> Acetaldehyde. Ethanol + NAD+ <=> Acetaldehyde + NADH + H+ (R00754, EC 1.1.1.1). Catalysed by S-(hydroxymethyl)glutathione dehydrogenase / alcohol dehydrogenase: AT984_21030; alcohol dehydrogenase, propanol-preferring: AT984_02480.
* (R)-S-Lactoylglutathione => (R)-Lactate. (R)-S-Lactoylglutathione + H2O <=> Glutathione + (R)-Lactate (R01736, EC 3.1.2.6). Catalysed by hydroxyacylglutathione hydrolase: AT984_09245, AT984_05035, AT984_02990.
* (R)-Lactaldehyde <=> Methylglyoxal. (R)-Lactaldehyde + NAD+ <=> Methylglyoxal + NADH + H+ (R02527, EC 1.1.1.79). Catalysed by glyoxylate/hydroxypyruvate reductase: AT984_16670.
* (R)-S-Lactoylglutathione <=> Methylglyoxal. (R)-S-Lactoylglutathione <=> Glutathione + Methylglyoxal (R02530, EC 4.4.1.5). Catalysed by lactoylglutathione lyase: AT984_09115, AT984_16260, AT984_20520.

Other genes on the map
* AT984_02755: D-glycerate dehydrogenase [K00090; EC 1.1.1.79, 1.1.1.81, 1.1.1.215]

Compounds on the reference map, across all species
Pyruvate; Acetyl-CoA; Acetate; Oxaloacetate; Succinate; Formate; Thiamin diphosphate; Phosphoenolpyruvate; Malonyl-CoA; Acetaldehyde; Fumarate; (S)-Malate; (S)-Lactate; Acetyl phosphate; (R)-Lactate; Acetoacetyl-CoA; (S)-Lactaldehyde; Ethanol; Methylglyoxal; (R)-Lactaldehyde; (R)-2-Hydroxybutane-1,2,4-tricarboxylate; (R)-2-Ethylmalate; alpha-Isopropylmalate; Acetylenedicarboxylate; (R)-S-Lactoylglutathione; 2-Hydroxyethylenedicarboxylate; 2-(alpha-Hydroxyethyl)thiamine diphosphate; Acetyl adenylate; 2-Propylmalate; Enzyme N6-(lipoyl)lysine; Enzyme N6-(dihydrolipoyl)lysine; [Dihydrolipoyllysine-residue acetyltransferase] S-acetyldihydrolipoyllysine

The pathway described above: Pyruvate metabolism - Paucibacter sp. KCTC 42545
KEGG pathway pkt00620
Class: Metabolism > Carbohydrate metabolism

Modules complete in this genome
* Phosphate acetyltransferase-acetate kinase pathway, acetyl-CoA => acetate (M00579)
* CAM (Crassulacean acid metabolism), dark (M00168)
* Pyruvate oxidation, pyruvate => acetyl-CoA (M00307)
* CAM (Crassulacean acid metabolism), light (M00169)

Related pathways
* Glycolysis / Gluconeogenesis; Citrate cycle (TCA cycle); Fatty acid biosynthesis; Alanine, aspartate and glutamate metabolism; Glycine, serine and threonine metabolism; Valine, leucine and isoleucine biosynthesis; Lysine biosynthesis; Glyoxylate and dicarboxylate metabolism; Propanoate metabolism; Butanoate metabolism; Nicotinate and nicotinamide metabolism
